Organism: Pterocles burchelli. Proteins placed by automatic annotation (unreviewed entries).

Other members. Genes: Pts (PTEBUR_R13619, A0A7K5YSH3)

Pathway: tetrahydrobiopterin biosynthesis (cofactor biosynthesis) in Pterocles burchelli.
